Pathway: Two-component system - Paraburkholderia aromaticivorans
KEGG pathway parb02020
Organism: Paraburkholderia aromaticivorans (Prokaryotes > Bacteria > Betaproteobacteria > Paraburkholderia)
Projected from a reference pathway through KEGG orthologs, so not all of it need apply to this organism.
Class: Environmental Information Processing > Signal transduction

Two-component signal transduction systems enable bacteria to sense, respond, and adapt to changes in their environment or in their intracellular state. Each two-component system consists of a sensor protein-histidine kinase (HK) and a response regulator (RR). In the prototypical two-component pathway, the sensor HK phosphorylates its own conserved His residue in response to a signal(s) in the environment. Subsequently, the phosphoryl group of HK is transferred onto a specific Asp residue on the RR. The activated RR can then effect changes in cellular physiology, often by regulating gene expression. Two-component pathways thus often enable cells to sense and respond to stimuli by inducing changes in transcription.

[Interactions and regulation (reference wiring, genes placed by orthology)]
Orthophosphate is linked to phoR (relation type not given).
phoR activates phoB by phosphorylation.
Potassium cation is linked to CJU94_07000 [envZ] group (CJU94_07000 [envZ], CJU94_19815 [envZ], CJU94_15775 [envZ], CJU94_19930 [envZ], CJU94_20155 [envZ]) (relation type not given).
CJU94_07000 [envZ] group activates ompR/CJU94_15770 [ompR]/CJU94_19925 [ompR] by phosphorylation.
D-Glucose is linked to CJU94_28850 [rcsC] (relation type not given).
Copper is linked to CJU94_25755 [cusS] group (CJU94_25755 [cusS], CJU94_34485 [cusS], CJU94_20980 [cusS], CJU94_22245 [cusS], CJU94_19855 [cusS], CJU94_17530 [cusS]) (relation type not given).
CJU94_25755 [cusS] group activates CJU94_25760 [cusR] group (CJU94_25760 [cusR], CJU94_34490 [cusR], CJU94_20975 [cusR], CJU94_22250 [cusR], CJU94_19850 [cusR], CJU94_17525 [cusR]) by phosphorylation.
L-Noradrenaline/L-Adrenaline activates CJU94_14345 [qseC].
CJU94_14345 [qseC] activates CJU94_14350 [qseB] by phosphorylation.
CJU94_14350 [qseB] induces expression of CJU94_05900 [fliC], CJU94_06050 [fliA], motA/CJU94_24515 [motA], CJU94_25040 [flhD]/CJU94_05955 [flhD]/CJU94_24800 [flhD] and CJU94_05960 [flhC] group (CJU94_05960 [flhC], CJU94_37440 [flhC], CJU94_37100 [flhC], CJU94_24805 [flhC]).
Potassium cation activates CJU94_18710 [kdpD].
CJU94_18710 [kdpD] activates CJU94_18705 [kdpE] by phosphorylation.
CJU94_18705 [kdpE] induces expression of CJU94_18725 [kdpA], kdpB and CJU94_18715 [kdpC].
CJU94_27050 [tctE]/CJU94_23790 [tctE] activates CJU94_23795 [tctD]/CJU94_27055 [tctD] by phosphorylation.
CJU94_12855 [glnD] activates CJU94_00035 [glnB].
CJU94_00035 [glnB] activates CJU94_12070 [glnL].
CJU94_12070 [glnL] activates ntrC by phosphorylation.
ntrC induces expression of glnA/CJU94_24205 [glnA].
Nitrogen is linked to CJU94_12070 [glnL] and CJU94_04945 [ntrY] (relation type not given).
CJU94_04945 [ntrY] activates CJU94_04940 [ntrX] by phosphorylation.
CJU94_04940 [ntrX] induces expression of nifA.
Succinate/(S)-Malate/L-Aspartate is linked to CJU94_03970 [dctB] (relation type not given).
CJU94_03970 [dctB] activates CJU94_03965 [dctD] by phosphorylation.
CJU94_03965 [dctD] induces expression of CJU94_03975 [dctA] group (CJU94_03975 [dctA], CJU94_08015 [dctA], CJU94_17705 [dctA], CJU94_33500 [dctA], CJU94_34740 [dctA]).
CJU94_03300 [rpoN]/CJU94_23335 [rpoN] induces expression of CJU94_08520 [pilA].
L-Noradrenaline/L-Adrenaline is linked to CJU94_14345 [qseC] (relation type not given).
Hydrogen is linked to the complex of CJU94_38550 [hupU] + CJU94_38555 [hupV] (relation type not given).
The complex of CJU94_38550 [hupU] + CJU94_38555 [hupV] activates CJU94_38560 [hupT].
CJU94_38560 [hupT] inhibits CJU94_38545 [hupR] by phosphorylation.
CJU94_38545 [hupR] induces expression of CJU94_14400 [hyaA]/CJU94_38470 [hyaA], CJU94_14405 [hyaB]/CJU94_38475 [hyaB] and cybH.
The complex of CJU94_05980 [cheA]/CJU94_28695 [cheA] + CJU94_28845 [aer] group (CJU94_28845 [aer], CJU94_34700 [aer], CJU94_00595 [tsr], CJU94_14170 [tsr], CJU94_05990 [tsr], CJU94_03165 [tsr], CJU94_34810 [tsr], CJU94_29015 [tsr], CJU94_14045 [tsr], CJU94_01725 [tsr], CJU94_33485 [tsr], CJU94_29075 [mcp], CJU94_13815 [mcp], CJU94_32415 [mcp], CJU94_11000 [mcp], CJU94_11310 [mcp], CJU94_24940 [mcp], CJU94_24950 [mcp], CJU94_29600 [mcp], CJU94_03780 [mcp], CJU94_25420 [mcp], CJU94_30050 [mcp], CJU94_38460 [mcp], CJU94_35525 [mcp], CJU94_04460 [mcp]) + CJU94_05985 [cheW] activates CJU94_05975 [cheY]/CJU94_06010 [cheY]/CJU94_28715 [cheY], CJU94_23085 [cheB]/CJU94_06005 [cheB] and CJU94_17970 [cheV] by phosphorylation.
CJU94_23085 [cheB]/CJU94_06005 [cheB] inhibits CJU94_28845 [aer] group by demethylation.
CJU94_23090 [cheR]/CJU94_05995 [cheR] activates CJU94_28845 [aer] group by methylation.
The complex of CJU94_05295 [wspA] + CJU94_05300 [wspB]/CJU94_05310 [wspD] + CJU94_05315 [wspE] activates CJU94_05325 [wspR] and CJU94_05320 [wspF] by phosphorylation.
CJU94_05320 [wspF] inhibits CJU94_05295 [wspA] by demethylation.
CJU94_05325 [wspR] is linked to 3',5'-Cyclic diGMP (relation type not given).
CJU94_05305 [wspC] activates CJU94_05295 [wspA] by methylation.
Oxygen is linked to CJU94_15625 [fixL] (relation type not given).
CJU94_04810 [regB] activates CJU94_04805 [regA] by phosphorylation.
CJU94_04805 [regA] induces expression of CJU94_04490 [CYC]/CJU94_01350 [CYC]/CJU94_13195 [CYC], nifA, petA, CJU94_07220 [CYTB], CJU94_07225 [CYC1], CJU94_37345 [ccoN], CJU94_37340 [ccoO], CJU94_20685 [cydA] group (CJU94_20685 [cydA], CJU94_03720 [cydA], CJU94_13570 [cydA], CJU94_31575 [cydA]), cydB/CJU94_31570 [cydB] and CJU94_03730 [cydX]/CJU94_13560 [cydX]/CJU94_14010 [cydX].
3-Hydroxy-palmitic acid methyl ester is linked to CJU94_30900 [phcS] (relation type not given).
CJU94_30900 [phcS] activates CJU94_30905 [phcR]/CJU94_20205 [phcR] by phosphorylation.
flgM inhibits CJU94_06050 [fliA].

[Genes]
phoR (CJU94_10700): phosphate regulon sensor histidine kinase PhoR [K07636; EC 2.7.13.3]
phoB (CJU94_10695): phosphate regulon transcriptional regulatory protein PhoB [K07657]
pstS (CJU94_10670): phosphate ABC transporter substrate-binding protein PstS [K02040]
CJU94_17170: EamA family transporter [K07790]
CJU94_07000: two-component sensor histidine kinase [K07638; EC 2.7.13.3]
CJU94_19815: two-component sensor histidine kinase [K07638; EC 2.7.13.3]
CJU94_15775: two-component sensor histidine kinase [K07638; EC 2.7.13.3]
CJU94_19930: two-component sensor histidine kinase [K07638; EC 2.7.13.3]
CJU94_20155: two-component sensor histidine kinase [K07638; EC 2.7.13.3]
ompR (CJU94_07005): two-component system response regulator OmpR [K07659]
ompR (CJU94_07025): two-component system response regulator OmpR [K07659]
ompR (CJU94_19820): DNA-binding response regulator [K07659]
CJU94_15770: two-component system response regulator OmpR [K07659]
ompR (CJU94_28720): two-component system response regulator OmpR [K07659]
CJU94_19925: DNA-binding response regulator [K07659]
ompR (CJU94_20150): two-component system response regulator OmpR [K07659]
CJU94_10425: serine peptidase [K04771; EC 3.4.21.107]
CJU94_08640: peptidase [K04771; EC 3.4.21.107]
CJU94_17150: multidrug transporter subunit MdtA [K07799]
CJU94_20200: efflux transporter periplasmic adaptor subunit [K07799]
CJU94_17785: efflux transporter periplasmic adaptor subunit [K07799]
CJU94_17155: multidrug transporter subunit MdtB [K07788]
CJU94_20195: multidrug transporter subunit MdtC [K07788]
CJU94_17160: nodulation protein [K07789]
CJU94_20190: nodulation protein [K07789]
CJU94_25755: two-component sensor histidine kinase [K07644; EC 2.7.13.3]
CJU94_34485: two-component sensor histidine kinase [K07644; EC 2.7.13.3]
CJU94_20980: two-component sensor histidine kinase [K07644; EC 2.7.13.3]
CJU94_22245: two-component sensor histidine kinase [K07644; EC 2.7.13.3]
CJU94_19855: two-component sensor histidine kinase [K07644; EC 2.7.13.3]
CJU94_17530: two-component sensor histidine kinase [K07644; EC 2.7.13.3]
CJU94_25760: DNA-binding response regulator [K07665]
CJU94_34490: DNA-binding response regulator [K07665]
CJU94_20975: DNA-binding response regulator [K07665]
CJU94_22250: DNA-binding response regulator [K07665]
CJU94_19850: DNA-binding response regulator [K07665]
CJU94_17525: DNA-binding response regulator [K07665]
CJU94_14345: two-component sensor histidine kinase [K07645; EC 2.7.13.3]
CJU94_14350: DNA-binding response regulator [K07666]
CJU94_25040: flagellar transcriptional regulator FlhD [K02403]
CJU94_05955: flagellar transcriptional regulator FlhD [K02403]
CJU94_24800: flagellar transcriptional regulator FlhD [K02403]
CJU94_05960: transcriptional regulator FlhC [K02402]
CJU94_37440: transcriptional regulator FlhC [K02402]
CJU94_37100: hypothetical protein [K02402]
CJU94_24805: flagellar transcriptional regulator FlhC [K02402]
CJU94_05900: flagellin [K02406]
CJU94_06050: RNA polymerase sigma factor FliA [K02405]
motA (CJU94_05965): flagellar motor stator protein MotA [K02556]
motA (CJU94_32495): flagellar motor stator protein MotA [K02556]
CJU94_24515: flagellar motor protein MotA [K02556]
CJU94_18710: two-component system sensor histidine kinase KdbD [K07646; EC 2.7.13.3]
CJU94_18705: two-component system response regulator KdpE [K07667]
CJU94_18725: potassium-transporting ATPase subunit KdpA [K01546]
kdpB (CJU94_18720): K(+)-transporting ATPase subunit B [K01547; EC 7.2.2.6]
CJU94_18715: potassium-transporting ATPase subunit C [K01548]
CJU94_27050: histidine kinase [K07649; EC 2.7.13.3]
CJU94_23790: sensor histidine kinase [K07649; EC 2.7.13.3]
CJU94_23795: DNA-binding response regulator [K07774]
CJU94_27055: DNA-binding response regulator [K07774]
CJU94_03800: heme A synthase [K02259; EC 1.17.99.9]
CJU94_05245: chromosomal replication initiation protein DnaA [K02313]
CJU94_14220: hypothetical protein [K14205; EC 2.3.2.3]
CJU94_21995: D-alanyl-D-alanine dipeptidase [K08641; EC 3.4.13.22]
CJU94_03175: CoA ester lyase [K01644; EC 4.1.3.34]
CJU94_29165: CoA ester lyase [K01644; EC 4.1.3.34]
CJU94_30525: hypothetical protein [K01644; EC 4.1.3.34]
CJU94_31185: triphosphoribosyl-dephospho-CoA synthase [K05966; EC 2.4.2.52]
CJU94_25305: DNA-binding response regulator [K07684]
CJU94_31020: two-component sensor histidine kinase [K07675; EC 2.7.13.3]
CJU94_28850: hybrid sensor histidine kinase/response regulator [K07677; EC 2.7.13.3]
CJU94_03120: DNA-binding response regulator [K07687]
CJU94_06510: DNA-binding response regulator [K07687]
CJU94_03115: DNA-binding response regulator [K07687]
CJU94_31025: DNA-binding response regulator [K07689]
CJU94_29130: DNA-binding response regulator [K07690]
CJU94_21560: class C beta-lactamase [K01467; EC 3.5.2.6]
CJU94_25635: hypothetical protein [K07347]
CJU94_28915: fimbrial assembly protein [K07347]
CJU94_16875: Flp family type IVb pilin [K02651]
CJU94_24435: Flp family type IVb pilin [K02651]
cpaB (CJU94_16860): Flp pilus assembly protein CpaB [K02279]
cpaB (CJU94_24425): Flp pilus assembly protein CpaB [K02279]
CJU94_16855: hypothetical protein [K02280]
CJU94_24420: secretin [K02280]
CJU94_16850: fimbrial protein [K02282]
CJU94_23240: pilus assembly protein CpaE [K02282]
CJU94_24410: pilus assembly protein CpaE [K02282]
CJU94_16845: pilus assembly protein CpaF [K02283; EC 7.4.2.8]
CJU94_24405: pilus assembly protein CpaF [K02283; EC 7.4.2.8]
CJU94_37125: pilus assembly protein CpaF [K02283; EC 7.4.2.8]
CJU94_16840: type II secretion protein F [K12510]
CJU94_24400: pilus assembly protein TadB [K12510]
CJU94_16835: hypothetical protein [K12511]
CJU94_24395: type II secretion system protein [K12511]
CJU94_16830: pilus assembly protein [K27079]
CJU94_16820: hypothetical protein [K27080]
CJU94_12855: [protein-PII] uridylyltransferase [K00990; EC 2.7.7.59]
CJU94_00035: transcriptional regulator [K04751]
CJU94_12070: PAS domain-containing sensor histidine kinase [K07708; EC 2.7.13.3]
ntrC (CJU94_12075): nitrogen regulation protein NR(I) [K07712]
CJU94_24205: glutamine synthetase [K01915; EC 6.3.1.2]
glnA (CJU94_12065): type I glutamate--ammonia ligase [K01915; EC 6.3.1.2]
CJU94_04945: PAS domain-containing sensor histidine kinase [K13598; EC 2.7.13.3]
CJU94_04940: two-component system response regulator [K13599]
nifA (CJU94_33100): nif-specific transcriptional activator NifA [K02584]
CJU94_27560: acetyl-CoA acetyltransferase [K00626; EC 2.3.1.9]
CJU94_16755: acetyl-CoA acetyltransferase [K00626; EC 2.3.1.9]
CJU94_25585: acetyl-CoA acetyltransferase [K00626; EC 2.3.1.9]
CJU94_15355: acetyl-CoA acetyltransferase [K00626; EC 2.3.1.9]
CJU94_15910: acetyl-CoA acetyltransferase [K00626; EC 2.3.1.9]
CJU94_15940: acetyl-CoA acetyltransferase [K00626; EC 2.3.1.9]
CJU94_04245: acetyl-CoA acetyltransferase [K00626; EC 2.3.1.9]
CJU94_03970: two-component sensor histidine kinase [K10125; EC 2.7.13.3]
CJU94_03965: sigma-54-dependent Fis family transcriptional regulator [K10126]
CJU94_03975: C4-dicarboxylate transporter DctA [K11103]
CJU94_08015: C4-dicarboxylate transporter DctA [K11103]
CJU94_17705: C4-dicarboxylate transporter DctA [K11103]
CJU94_33500: dicarboxylate/amino acid:cation symporter [K11103]
CJU94_34740: dicarboxylate/amino acid:cation symporter [K11103]
CJU94_03300: RNA polymerase factor sigma-54 [K03092]
CJU94_23335: RNA polymerase factor sigma-54 [K03092]
CJU94_08520: general secretion pathway protein GspH [K02650]
CJU94_38550: HupU protein [K23548; EC 1.12.99.6]
CJU94_38555: HupV protein [K23549; EC 1.12.99.6]
CJU94_38560: PAS domain-containing sensor histidine kinase [K19661; EC 2.7.13.3]
CJU94_38545: sigma-54-dependent Fis family transcriptional regulator [K19641]
CJU94_14400: hydrogenase expression protein HypE [K06282; EC 1.12.99.6]
CJU94_38470: uptake hydrogenase small subunit [K06282; EC 1.12.99.6]
CJU94_14405: hydrogenase [K06281; EC 1.12.99.6]
CJU94_38475: nickel-dependent hydrogenase large subunit [K06281; EC 1.12.99.6]
cybH (CJU94_38480): Ni/Fe-hydrogenase, b-type cytochrome subunit [K03620]
CJU94_23090: chemotaxis protein CheR [K00575; EC 2.1.1.80]
CJU94_05995: chemotaxis protein CheR [K00575; EC 2.1.1.80]
CJU94_29075: methyl-accepting chemotaxis protein [K03406]
CJU94_13815: chemotaxis protein [K03406]
CJU94_32415: hypothetical protein [K03406]
CJU94_11000: methyl-accepting chemotaxis protein [K03406]
CJU94_11310: chemotaxis protein [K03406]
CJU94_24940: chemotaxis protein [K03406]
CJU94_24950: chemotaxis protein [K03406]
CJU94_29600: chemotaxis protein [K03406]
CJU94_03780: hypothetical protein [K03406]
CJU94_25420: hypothetical protein [K03406]
CJU94_30050: chemotaxis protein [K03406]
CJU94_38460: chemotaxis protein [K03406]
CJU94_35525: methyl-accepting chemotaxis protein [K03406]
CJU94_04460: methyl-accepting chemotaxis protein [K03406]
CJU94_00595: methyl-accepting chemotaxis protein [K05874]
CJU94_14170: methyl-accepting chemotaxis protein [K05874]
CJU94_05990: methyl-accepting chemotaxis protein [K05874]
CJU94_03165: methyl-accepting chemotaxis protein [K05874]
CJU94_34810: hypothetical protein [K05874]
CJU94_29015: methyl-accepting chemotaxis protein [K05874]
CJU94_14045: hypothetical protein [K05874]
CJU94_01725: methyl-accepting chemotaxis protein [K05874]
CJU94_33485: hypothetical protein [K05874]
CJU94_28845: chemotaxis protein [K03776]
CJU94_34700: hypothetical protein [K03776]
CJU94_05985: chemotaxis protein CheW [K03408]
CJU94_05980: chemotaxis protein CheA [K03407; EC 2.7.13.3]
CJU94_28695: chemotaxis protein CheA [K03407; EC 2.7.13.3]
CJU94_05975: two-component system response regulator [K03413]
CJU94_06010: two-component system response regulator [K03413]
CJU94_28715: response regulator [K03413]
CJU94_23085: chemotaxis protein CheB [K03412; EC 3.1.1.61, 3.5.1.44]
CJU94_06005: chemotaxis response regulator protein-glutamate methylesterase [K03412; EC 3.1.1.61, 3.5.1.44]
CJU94_17970: chemotaxis protein CheV [K03415]
CJU94_05305: chemotaxis protein CheR [K13486]
CJU94_05295: methyl-accepting chemotaxis protein [K13487]
CJU94_05300: chemotaxis protein CheW [K13488]
CJU94_05310: chemotaxis protein CheW [K13489]
CJU94_05315: hybrid sensor histidine kinase/response regulator [K13490]
CJU94_05320: chemotaxis response regulator protein-glutamate methylesterase [K13491; EC 3.1.1.61]
CJU94_05325: diguanylate cyclase response regulator [K11444; EC 2.7.7.65]
CJU94_18940: ATPase [K11354; EC 2.7.13.3]
CJU94_15625: hypothetical protein [K14986; EC 2.7.13.3]
artP (CJU94_08160): amino acid ABC transporter ATP-binding protein [K10004; EC 7.4.2.1]
CJU94_08155: amino acid ABC transporter permease [K10002]
CJU94_08150: amino acid ABC transporter permease [K10003]
CJU94_08145: amino acid ABC transporter substrate-binding protein [K10001]
CJU94_28460: Crp/Fnr family transcriptional regulator [K10914]
CJU94_14285: hypothetical protein [K10914]
CJU94_33650: hypothetical protein [K10914]
CJU94_13615: Crp/Fnr family transcriptional regulator [K10914]
CJU94_23425: enoyl-CoA hydratase [K13816]
CJU94_30695: glutaminase [K01425; EC 3.5.1.2]
CJU94_04810: two-component sensor histidine kinase [K15011; EC 2.7.13.3]
CJU94_04805: two-component system response regulator [K15012]
petA (CJU94_07215): ubiquinol-cytochrome c reductase iron-sulfur subunit [K00411; EC 7.1.1.8]
CJU94_07220: cytochrome b [K00412]
CJU94_07225: cytochrome c1 [K00413]
CJU94_04490: cytochrome C [K08738]
CJU94_01350: cytochrome C [K08738]
CJU94_13195: cytochrome C [K08738]
CJU94_37345: hypothetical protein [K00404; EC 7.1.1.9]
CJU94_37340: cytochrome-c oxidase [K00405]
CJU94_20685: hypothetical protein [K00425; EC 7.1.1.7]
CJU94_03720: cytochrome d terminal oxidase subunit 1 [K00425; EC 7.1.1.7]
CJU94_13570: cytochrome d terminal oxidase subunit 1 [K00425; EC 7.1.1.7]
CJU94_31575: cytochrome ubiquinol oxidase subunit I [K00425; EC 7.1.1.7]
cydB (CJU94_20680): cytochrome d ubiquinol oxidase subunit II [K00426; EC 7.1.1.7]
cydB (CJU94_03725): cytochrome d ubiquinol oxidase subunit II [K00426; EC 7.1.1.7]
cydB (CJU94_13565): cytochrome d ubiquinol oxidase subunit II [K00426; EC 7.1.1.7]
CJU94_31570: cytochrome BD ubiquinol oxidase subunit II [K00426; EC 7.1.1.7]
CJU94_03730: cytochrome bd-I oxidase subunit CydX [K00424; EC 7.1.1.7]
CJU94_13560: cytochrome bd-I oxidase subunit CydX [K00424; EC 7.1.1.7]
CJU94_14010: cytochrome bd-I oxidase subunit CydX [K00424; EC 7.1.1.7]
CJU94_25615: type I secretion protein TolC [K12340]
CJU94_15045: Fis family transcriptional regulator [K12340]
CJU94_30895: SAM-dependent methyltransferase [K19620]
CJU94_30900: two-component sensor histidine kinase [K19621; EC 2.7.13.3]
CJU94_30905: hybrid sensor histidine kinase/response regulator [K19622]
CJU94_20205: hybrid sensor histidine kinase/response regulator [K19622]
CJU94_24995: sugar ABC transporter substrate-binding protein [K01991]
CJU94_26995: hypothetical protein [K01991]
CJU94_32315: sugar ABC transporter substrate-binding protein [K01991]
CJU94_02160: sugar ABC transporter substrate-binding protein [K01991]
CJU94_15200: exopolysaccharide biosynthesis protein [K01991]
CJU94_32320: protein tyrosine phosphatase [K25307; EC 3.1.3.48]
CJU94_15205: exopolysaccharide biosynthesis protein [K25307; EC 3.1.3.48]
CJU94_25005: hypothetical protein [K25307; EC 3.1.3.48]
CJU94_27000: hypothetical protein [K25307; EC 3.1.3.48]
CJU94_12210: phosphotyrosine protein phosphatase [K25307; EC 3.1.3.48]
CJU94_25010: hypothetical protein [K16692; EC 2.7.10.3]
CJU94_16660: protein tyrosine kinase [K16692; EC 2.7.10.3]
CJU94_01660: capsular biosynthesis protein [K16692; EC 2.7.10.3]
CJU94_27005: hypothetical protein [K16692; EC 2.7.10.3]
CJU94_32325: protein tyrosine kinase [K16692; EC 2.7.10.3]
CJU94_02155: protein tyrosine kinase [K16692; EC 2.7.10.3]
CJU94_15195: exopolysaccharide biosynthesis protein [K16692; EC 2.7.10.3]
CJU94_26170: UDP-N-acetylglucosamine 2-epimerase (non-hydrolyzing) [K01791; EC 5.1.3.14]
CJU94_32330: UDP-N-acetyl-D-mannosamine dehydrogenase [K02472; EC 1.1.1.336]
flgM (CJU94_06070): flagellar biosynthesis anti-sigma factor FlgM [K02398]
